MapMan bin: Protein homeostasis > proteolysis > metallopeptidase activities > FtsH endopeptidase activities > FtsH plastidial protease complexes > component FtsH1/2/5/6/8
Species: Coffea canephora
Database: MapMan bin assignment (PLAZA 5.0)
Identifier: 19.4.5.8.2.1
Parent bin: Protein homeostasis > proteolysis > metallopeptidase activities > FtsH endopeptidase activities > FtsH plastidial protease complexes

Genes assigned to this bin (3):
- Cc07_g12510
- Cc10_g00780
- Cc05_g08640
